Glycosylphosphatidylinositol-anchor biosynthesis in Streptomyces showdoensis

Class: Glycolipid biosynthesis. Proteins placed by automatic annotation (unreviewed entries).

Other members. Genes: VO63_25565 (A0A2P2GHW5), VO63_22930 (A0A2P2GJ68), VO63_15980 (A0A2P2GMW4)
